A KEGG organism pathway
Organism: Leptinotarsa decemlineata (Colorado potato beetle) (Eukaryotes > Animals > Insects > Coleoptera)
Genes are placed on KEGG's reference pathway by orthology. The organism may not use every step.

## Reaction sequence 1 (genes listed for only part of it)
1) 5-Phospho-alpha-D-ribose 1-diphosphate + L-Glutamine => 5-Phosphoribosylamine. 5-Phosphoribosylamine + Diphosphate + L-Glutamate <=> L-Glutamine + 5-Phospho-alpha-D-ribose 1-diphosphate + H2O (R01072, EC 2.4.2.14). Catalysed by amidophosphoribosyltransferase: 111507568, 111512242.
2) 5-Phosphoribosylamine => 5'-Phosphoribosylglycinamide. ATP + 5-Phosphoribosylamine + Glycine <=> ADP + Orthophosphate + 5'-Phosphoribosylglycinamide (R04144, EC 6.3.4.13). Catalysed by phosphoribosylamine--glycine ligase / phosphoribosylglycinamide formyltransferase / phosphoribosylformylglycinamidine cyclo-ligase: Gart (111513014).
3) 5'-Phosphoribosylglycinamide => 5'-Phosphoribosyl-N-formylglycinamide. 10-Formyltetrahydrofolate + 5'-Phosphoribosylglycinamide <=> Tetrahydrofolate + 5'-Phosphoribosyl-N-formylglycinamide (R04325, EC 2.1.2.2). Catalysed by phosphoribosylamine--glycine ligase / phosphoribosylglycinamide formyltransferase / phosphoribosylformylglycinamidine cyclo-ligase: Gart.
4) 5'-Phosphoribosyl-N-formylglycinamide => 2-(Formamido)-N1-(5'-phosphoribosyl)acetamidine. ATP + 5'-Phosphoribosyl-N-formylglycinamide + L-Glutamine + H2O <=> ADP + Orthophosphate + 2-(Formamido)-N1-(5'-phosphoribosyl)acetamidine + L-Glutamate (R04463, EC 6.3.5.3). Catalysed by phosphoribosylformylglycinamidine synthase: 111510305.
5) 2-(Formamido)-N1-(5'-phosphoribosyl)acetamidine => Aminoimidazole ribotide. ATP + 2-(Formamido)-N1-(5'-phosphoribosyl)acetamidine <=> ADP + Orthophosphate + Aminoimidazole ribotide (R04208, EC 6.3.3.1). Catalysed by phosphoribosylamine--glycine ligase / phosphoribosylglycinamide formyltransferase / phosphoribosylformylglycinamidine cyclo-ligase: Gart.
6) Aminoimidazole ribotide => 5-Carboxyamino-1-(5-phospho-D-ribosyl)imidazole. Reaction R07404. No gene is listed for this step.
7) 5-Carboxyamino-1-(5-phospho-D-ribosyl)imidazole <=> 1-(5-Phospho-D-ribosyl)-5-amino-4-imidazolecarboxylate. Reaction R07405. No gene is listed for this step.
* Alternative to steps 6-7: Aminoimidazole ribotide <=> 1-(5-Phospho-D-ribosyl)-5-amino-4-imidazolecarboxylate. 1-(5-Phospho-D-ribosyl)-5-amino-4-imidazolecarboxylate <=> Aminoimidazole ribotide + CO2 (R04209, EC 4.1.1.21). Catalysed by phosphoribosylaminoimidazole carboxylase / phosphoribosylaminoimidazole-succinocarboxamide synthase: Paics (111512243).
8) 1-(5-Phospho-D-ribosyl)-5-amino-4-imidazolecarboxylate <=> 1-(5'-Phosphoribosyl)-5-amino-4-(N-succinocarboxamide)-imidazole. ATP + 1-(5-Phospho-D-ribosyl)-5-amino-4-imidazolecarboxylate + L-Aspartate <=> ADP + Orthophosphate + 1-(5'-Phosphoribosyl)-5-amino-4-(N-succinocarboxamide)-imidazole (R04591, EC 6.3.2.6). Catalysed by phosphoribosylaminoimidazole carboxylase / phosphoribosylaminoimidazole-succinocarboxamide synthase: Paics.
9) 1-(5'-Phosphoribosyl)-5-amino-4-(N-succinocarboxamide)-imidazole <=> 1-(5'-Phosphoribosyl)-5-amino-4-imidazolecarboxamide. 1-(5'-Phosphoribosyl)-5-amino-4-(N-succinocarboxamide)-imidazole <=> Fumarate + 1-(5'-Phosphoribosyl)-5-amino-4-imidazolecarboxamide (R04559, EC 4.3.2.2). Catalysed by adenylosuccinate lyase: Adsl (111507710).
10) 1-(5'-Phosphoribosyl)-5-amino-4-imidazolecarboxamide => 1-(5'-Phosphoribosyl)-5-formamido-4-imidazolecarboxamide. 10-Formyltetrahydrofolate + 1-(5'-Phosphoribosyl)-5-amino-4-imidazolecarboxamide <=> Tetrahydrofolate + 1-(5'-Phosphoribosyl)-5-formamido-4-imidazolecarboxamide (R04560, EC 2.1.2.3). Catalysed by phosphoribosylaminoimidazolecarboxamide formyltransferase / IMP cyclohydrolase: 111503140.
11) 1-(5'-Phosphoribosyl)-5-formamido-4-imidazolecarboxamide <=> IMP. IMP + H2O <=> 1-(5'-Phosphoribosyl)-5-formamido-4-imidazolecarboxamide (R01127, EC 3.5.4.10). Catalysed by phosphoribosylaminoimidazolecarboxamide formyltransferase / IMP cyclohydrolase: 111503140.

## Reaction sequence 2
1) AMP => IMP. AMP + H2O <=> IMP + Ammonia (R00181, EC 3.5.4.6). Catalysed by AMP deaminase: AMPdeam (111508149).
2) IMP => Inosine. IMP + H2O <=> Inosine + Orthophosphate (R01126, EC 3.1.3.5). Catalysed by 5'-nucleotidase: Nt5b (111501864); 5'-nucleotidase: 111517960.
3) From the substrate of step 1: AMP => Adenosine. AMP + H2O <=> Adenosine + Orthophosphate (R00183, EC 3.1.3.5). Catalysed by 5'-nucleotidase: Nt5b; 5'-nucleotidase: 111517960.
4) Adenosine => Inosine. Adenosine + H2O <=> Inosine + Ammonia (R01560, EC 3.5.4.4). Catalysed by adenosine deaminase CECR1: 111506879, 111516093.
5) Inosine <=> Hypoxanthine. Inosine + Orthophosphate <=> Hypoxanthine + alpha-D-Ribose 1-phosphate (R01863, EC 2.4.2.1). Catalysed by purine-nucleoside phosphorylase: 111513245.
6) Hypoxanthine => Xanthine. Hypoxanthine + NAD+ + H2O <=> Xanthine + NADH + H+ (R01768, EC 1.17.1.4). Catalysed by xanthine dehydrogenase/oxidase: 111502823, 111508569, 111509937, 111509938, 111514068. Alternatively: Hypoxanthine + Oxygen + H2O <=> Xanthine + Hydrogen peroxide (R01769, EC 1.17.3.2). Catalysed by xanthine dehydrogenase/oxidase: 111502823, 111508569, 111509937, 111509938, 111514068.
7) Xanthine => Urate. Xanthine + NAD+ + H2O <=> Urate + NADH + H+ (R02103, EC 1.17.1.4). Catalysed by xanthine dehydrogenase/oxidase: 111502823, 111508569, 111509937, 111509938, 111514068. Alternatively: Xanthine + H2O + Oxygen <=> Urate + Hydrogen peroxide (R02107, EC 1.17.3.2). Catalysed by xanthine dehydrogenase/oxidase: 111502823, 111508569, 111509937, 111509938, 111514068.

## Reaction sequence 3
1) IMP => N6-(1,2-Dicarboxyethyl)-AMP. GTP + IMP + L-Aspartate <=> GDP + Orthophosphate + N6-(1,2-Dicarboxyethyl)-AMP (R01135, EC 6.3.4.4). Catalysed by adenylosuccinate synthase: Adss (111506608).
2) N6-(1,2-Dicarboxyethyl)-AMP => AMP. N6-(1,2-Dicarboxyethyl)-AMP <=> Fumarate + AMP (R01083, EC 4.3.2.2). Catalysed by adenylosuccinate lyase: Adsl.
3) AMP <=> ADP. ATP + AMP <=> 2 ADP (R00127, EC 2.7.4.3). Catalysed by adenylate kinase: 111508815, 111508819, 111511332, Ak2 (111512926), 111515722; adenylate kinase: Ak6 (111512270). Alternatively: Nucleoside triphosphate + AMP <=> NDP + ADP (R00333, EC 2.7.4.10). Catalysed by nucleoside-triphosphate--adenylate kinase: Ak3 (111503970).
4) ADP <=> ATP. ATP + NDP <=> ADP + Nucleoside triphosphate (R00331, EC 2.7.4.6). Catalysed by nucleoside-diphosphate kinase: nmdyn-D7 (111503881), awd (111504781), 111509540, 111512038.

## Reaction sequence 4
1) IMP => Xanthosine 5'-phosphate. IMP + NAD+ + H2O <=> Xanthosine 5'-phosphate + NADH + H+ (R01130, EC 1.1.1.205). Catalysed by IMP dehydrogenase: 111511552.
2) Xanthosine 5'-phosphate => GMP. ATP + Xanthosine 5'-phosphate + Ammonia <=> AMP + Diphosphate + GMP (R01230, EC 6.3.5.2). Catalysed by GMP synthase (glutamine-hydrolysing): 111507449, 111515635. Alternatively: ATP + Xanthosine 5'-phosphate + L-Glutamine + H2O <=> AMP + Diphosphate + GMP + L-Glutamate (R01231, EC 6.3.5.2). Catalysed by GMP synthase (glutamine-hydrolysing): 111507449, 111515635.
3) GMP <=> GDP. ATP + GMP <=> ADP + GDP (R00332, EC 2.7.4.8). Catalysed by guanylate kinase: 111508441, 111514344.
4) GDP <=> GTP. ATP + GDP <=> ADP + GTP (R00330, EC 2.7.4.6). Catalysed by nucleoside-diphosphate kinase: nmdyn-D7, awd, 111509540, 111512038.

## Reaction sequence 5
1) GMP => Guanosine. GMP + H2O <=> Guanosine + Orthophosphate (R01227, EC 3.1.3.5). Catalysed by 5'-nucleotidase: Nt5b; 5'-nucleotidase: 111517960.
2) Guanosine <=> Guanine. Guanosine + Orthophosphate <=> Guanine + alpha-D-Ribose 1-phosphate (R02147, EC 2.4.2.1). Catalysed by purine-nucleoside phosphorylase: 111513245.
3) Guanine => Xanthine. Guanine + H2O <=> Xanthine + Ammonia (R01676, EC 3.5.4.3). Catalysed by guanine deaminase: DhpD (111507137).
4) Xanthine => Urate. Reaction R02103 (111502823, 111508569, 111509937, 111509938, 111514068), as in step 7 of reaction sequence 2. Alternatively: Reaction R02107 (111502823, 111508569, 111509937, 111509938, 111514068), as in step 7 of reaction sequence 2.

## Reaction sequence 6
1) ADP => dADP. dADP + Thioredoxin disulfide + H2O <=> Thioredoxin + ADP (R02017, EC 1.17.4.1). Catalysed by ribonucleoside-diphosphate reductase subunit M1: 111510796, 111510799; ribonucleoside-diphosphate reductase subunit M2: RnrS (111509986).
2) dADP <=> dATP. ATP + dADP <=> ADP + dATP (R01137, EC 2.7.4.6). Catalysed by nucleoside-diphosphate kinase: nmdyn-D7, awd, 111509540, 111512038.
3) New starting compound: GDP => dGDP. dGDP + Thioredoxin disulfide + H2O <=> GDP + Thioredoxin (R02019, EC 1.17.4.1). Catalysed by ribonucleoside-diphosphate reductase subunit M1: 111510796, 111510799; ribonucleoside-diphosphate reductase subunit M2: RnrS.
4) dGDP <=> dGTP. ATP + dGDP <=> ADP + dGTP (R01857, EC 2.7.4.6). Catalysed by nucleoside-diphosphate kinase: nmdyn-D7, awd, 111509540, 111512038.
5) New starting compound: CDP => dCDP. dCDP + Thioredoxin disulfide + H2O <=> Thioredoxin + CDP (R02024, EC 1.17.4.1). Catalysed by ribonucleoside-diphosphate reductase subunit M1: 111510796, 111510799; ribonucleoside-diphosphate reductase subunit M2: RnrS.
6) dCDP => dCTP. ATP + dCDP <=> ADP + dCTP (R02326, EC 2.7.4.6). Catalysed by nucleoside-diphosphate kinase: nmdyn-D7, awd, 111509540, 111512038.
7) New starting compound: UDP => dUDP. dUDP + Thioredoxin disulfide + H2O <=> Thioredoxin + UDP (R02018, EC 1.17.4.1). Catalysed by ribonucleoside-diphosphate reductase subunit M1: 111510796, 111510799; ribonucleoside-diphosphate reductase subunit M2: RnrS.
8) dUDP => dUTP. ATP + dUDP <=> ADP + dUTP (R02331, EC 2.7.4.6). Catalysed by nucleoside-diphosphate kinase: nmdyn-D7, awd, 111509540, 111512038.

## Further reactions
* 5-Hydroxy-2-oxo-4-ureido-2,5-dihydro-1H-imidazole-5-carboxylate => (S)-Allantoin. 5-Hydroxy-2-oxo-4-ureido-2,5-dihydro-1H-imidazole-5-carboxylate <=> (S)-Allantoin + CO2 (R06604, EC 4.1.1.97). Catalysed by 2-oxo-4-hydroxy-4-carboxy-5-ureidoimidazoline decarboxylase: 111502158.
* D-Ribose 5-phosphate => 5-Phospho-alpha-D-ribose 1-diphosphate. ATP + D-Ribose 5-phosphate <=> AMP + 5-Phospho-alpha-D-ribose 1-diphosphate (R01049, EC 2.7.6.1). Catalysed by ribose-phosphate pyrophosphokinase: Prps (111502106).
* 1-(5'-Phosphoribosyl)-5-amino-4-imidazolecarboxamide <=> 5-Amino-4-imidazolecarboxyamide. 1-(5'-Phosphoribosyl)-5-amino-4-imidazolecarboxamide + Diphosphate <=> 5-Amino-4-imidazolecarboxyamide + 5-Phospho-alpha-D-ribose 1-diphosphate (R04378, EC 2.4.2.7). Catalysed by adenine phosphoribosyltransferase: Aprt (111516196).
* Adenine <=> Deoxyadenosine. Deoxyadenosine + Orthophosphate <=> Adenine + 2-Deoxy-D-ribose 1-phosphate (R02557, EC 2.4.2.1). Catalysed by purine-nucleoside phosphorylase: 111513245.
* Deoxyadenosine => dAMP. ATP + Deoxyadenosine <=> ADP + dAMP (R02089, EC 2.7.1.145). Catalysed by deoxynucleoside kinase: 111501828, 111511326.
* dAMP <=> dADP. ATP + dAMP <=> ADP + dADP (R01547, EC 2.7.4.3). Catalysed by adenylate kinase: 111508815, 111508819, 111511332, Ak2, 111515722; adenylate kinase: Ak6.
* dAMP <=> Deoxyadenosine. dAMP + H2O <=> Deoxyadenosine + Orthophosphate (R02088, EC 3.1.3.5, 3.1.3.89). Catalysed by 5'-nucleotidase: Nt5b; 5'-deoxynucleotidase: 111508998; 5'-nucleotidase: 111517960.
* Deoxyadenosine => Deoxyinosine. Deoxyadenosine + H2O <=> Deoxyinosine + Ammonia (R02556, EC 3.5.4.4). Catalysed by adenosine deaminase CECR1: 111506879, 111516093.
* Deoxyinosine <=> Hypoxanthine. Deoxyinosine + Orthophosphate <=> Hypoxanthine + 2-Deoxy-D-ribose 1-phosphate (R02748, EC 2.4.2.1). Catalysed by purine-nucleoside phosphorylase: 111513245.
* Adenine => 8-Hydroxyadenine. Adenine + NAD+ + H2O <=> 8-Hydroxyadenine + NADH + H+ (R12987, EC 1.17.1.4). Catalysed by xanthine dehydrogenase/oxidase: 111502823, 111508569, 111509937, 111509938, 111514068.
* 8-Hydroxyadenine => 2,8-Dihydroxyadenine. 8-Hydroxyadenine + NAD+ + H2O <=> 2,8-Dihydroxyadenine + NADH + H+ (R12988, EC 1.17.1.4). Catalysed by xanthine dehydrogenase/oxidase: 111502823, 111508569, 111509937, 111509938, 111514068.
* 8-Hydroxyadenine => 2,8-Dihydroxyadenine. 8-Hydroxyadenine + H2O + Oxygen <=> 2,8-Dihydroxyadenine + Hydrogen peroxide (R12990, EC 1.17.3.2). Catalysed by xanthine dehydrogenase/oxidase: 111502823, 111508569, 111509937, 111509938, 111514068.
* Adenine => 8-Hydroxyadenine. Adenine + H2O + Oxygen <=> 8-Hydroxyadenine + Hydrogen peroxide (R12989, EC 1.17.3.2). Catalysed by xanthine dehydrogenase/oxidase: 111502823, 111508569, 111509937, 111509938, 111514068.
* AMP <=> Adenine. AMP + Diphosphate <=> Adenine + 5-Phospho-alpha-D-ribose 1-diphosphate (R00190, EC 2.4.2.7). Catalysed by adenine phosphoribosyltransferase: Aprt.
* Adenosine <=> AMP. ATP + Adenosine <=> ADP + AMP (R00185, EC 2.7.1.20). Catalysed by adenosine kinase: 111503099, 111509257, Adk2 (111513312).
* Adenosine <=> Adenine. Adenosine + Orthophosphate <=> Adenine + alpha-D-Ribose 1-phosphate (R01561, EC 2.4.2.1). Catalysed by purine-nucleoside phosphorylase: 111513245.
* Xanthosine 5'-phosphate => Xanthosine. Xanthosine 5'-phosphate + H2O <=> Xanthosine + Orthophosphate (R02719, EC 3.1.3.5). Catalysed by 5'-nucleotidase: Nt5b; 5'-nucleotidase: 111517960.
* Xanthosine <=> Xanthine. Xanthosine + Orthophosphate <=> Xanthine + alpha-D-Ribose 1-phosphate (R02297, EC 2.4.2.1). Catalysed by purine-nucleoside phosphorylase: 111513245.
* P1,P4-Bis(5'-adenosyl)tetraphosphate => ATP. P1,P4-Bis(5'-adenosyl)tetraphosphate + H2O <=> ATP + AMP (R00184, EC 3.6.1.17). Catalysed by bis(5'-nucleosidyl)-tetraphosphatase: Apf (111502668).
* ATP => ADP. ATP + H2O <=> ADP + Orthophosphate (R00086, EC 3.6.1.15). Catalysed by nucleoside-triphosphatase: 111509884.
* ATP => 3',5'-Cyclic AMP. ATP <=> 3',5'-Cyclic AMP + Diphosphate (R00089, EC 4.6.1.1). Catalysed by adenylate cyclase: 111514735; adenylate cyclase 1: rut (111515079); adenylate cyclase 2: Adcy2 (111507767); adenylate cyclase 3: Ac3 (111511084); adenylate cyclase 8: 111504846; adenylate cyclase 9: Ac13E (111503657); adenylate cyclase 10: 111505863.
* 3',5'-Cyclic AMP => AMP. 3',5'-Cyclic AMP + H2O <=> AMP (R00191, EC 3.1.4.17, 3.1.4.53). Catalysed by cAMP-specific phosphodiesterase 4: dnc (111510422); dual 3',5'-cyclic-AMP and -GMP phosphodiesterase 11: Pde11 (111503136); cGMP-dependent 3',5'-cyclic phosphodiesterase: 111503911; high affinity cAMP-specific 3',5'-cyclic phosphodiesterase 7: 111517926; high affinity cAMP-specific and IBMX-insensitive 3',5'-cyclic phosphodiesterase 8: Pde8 (111511809); cAMP and cAMP-inhibited cGMP 3',5'-cyclic phosphodiesterase 10: 111505079, 111511249.
* GMP => IMP. IMP + Ammonia + NADP+ <=> GMP + NADPH + H+ (R01134, EC 1.7.1.7). Catalysed by GMP reductase: 111509013.
* GDP => GMP. GDP + H2O <=> GMP + Orthophosphate (R00328, EC 3.6.1.6). Catalysed by ectonucleoside triphosphate diphosphohydrolase 5/6: NTPase (111510985); soluble calcium-activated nucleotidase 1: 111504595.
* dGTP => dGMP. dGTP + H2O <=> dGMP + Diphosphate (R01855, EC 3.6.1.-). Catalysed by XTP/dITP diphosphohydrolase: 111505196.
* dGMP <=> Deoxyguanosine. dGMP + H2O <=> Deoxyguanosine + Orthophosphate (R01968, EC 3.1.3.5, 3.1.3.89). Catalysed by 5'-nucleotidase: Nt5b; 5'-deoxynucleotidase: 111508998; 5'-nucleotidase: 111517960.
* Deoxyguanosine <=> dGMP. ATP + Deoxyguanosine <=> ADP + dGMP (R01967, EC 2.7.1.145). Catalysed by deoxynucleoside kinase: 111501828, 111511326.
* dGMP <=> dGDP. ATP + dGMP <=> ADP + dGDP (R02090, EC 2.7.4.8). Catalysed by guanylate kinase: 111508441, 111514344.
* N6-Succino-2-amino-2'-deoxyadenylate => dZMP. N6-Succino-2-amino-2'-deoxyadenylate <=> dZMP + Fumarate (R12851, EC 4.3.2.2). Catalysed by adenylosuccinate lyase: Adsl.
* dZMP => dZDP. dZMP + ATP <=> dZDP + ADP (R12852, EC 2.7.4.8). Catalysed by guanylate kinase: 111508441, 111514344.
* dZDP => dZTP. dZDP + ATP <=> dZTP + ADP (R12853, EC 2.7.4.6). Catalysed by nucleoside-diphosphate kinase: nmdyn-D7, awd, 111509540, 111512038.
* Deoxyguanosine <=> Guanine. Deoxyguanosine + Orthophosphate <=> Guanine + 2-Deoxy-D-ribose 1-phosphate (R01969, EC 2.4.2.1). Catalysed by purine-nucleoside phosphorylase: 111513245.
* GTP => 3',5'-Cyclic GMP. GTP <=> 3',5'-Cyclic GMP + Diphosphate (R00434, EC 4.6.1.1, 4.6.1.2). Catalysed by adenylate cyclase: 111514735; guanylate cyclase, other: 111508007, 111508023, 111512194, Gyc88E (111517732); adenylate cyclase 1: rut; adenylate cyclase 2: Adcy2; adenylate cyclase 3: Ac3; adenylate cyclase 8: 111504846; adenylate cyclase 9: Ac13E; adenylate cyclase 10: 111505863; guanylate cyclase soluble subunit alpha: Gycalpha99B (111506705); guanylate cyclase soluble subunit beta: Gycbeta100B (111506703); guanylate cyclase 2F: 111508060; atrial natriuretic peptide receptor 1: 111508875, 111513649.
* 3',5'-Cyclic GMP => GMP. 3',5'-Cyclic GMP + H2O <=> GMP (R01234, EC 3.1.4.17, 3.1.4.35). Catalysed by dual 3',5'-cyclic-AMP and -GMP phosphodiesterase 11: Pde11; retinal rod rhodopsin-sensitive cGMP 3',5'-cyclic phosphodiesterase subunit delta: PrBP (111504330); high affinity cGMP-specific 3',5'-cyclic phosphodiesterase 9: 111505525; cGMP-specific 3',5'-cyclic phosphodiesterase, invertebrate: Pde6 (111513157); cGMP-dependent 3',5'-cyclic phosphodiesterase: 111503911; cAMP and cAMP-inhibited cGMP 3',5'-cyclic phosphodiesterase 10: 111505079, 111511249.
* GTP => P1,P4-Bis(5'-guanosyl) tetraphosphate. P1,P4-Bis(5'-guanosyl) tetraphosphate + H2O <=> GTP + GMP (R01232, EC 3.6.1.17). Catalysed by bis(5'-nucleosidyl)-tetraphosphatase: Apf.
* IDP <=> ITP. ATP + IDP <=> ADP + ITP (R00722, EC 2.7.4.6). Catalysed by nucleoside-diphosphate kinase: nmdyn-D7, awd, 111509540, 111512038.
* ITP => IMP. ITP + H2O <=> IMP + Diphosphate (R00720, EC 3.6.1.66). Catalysed by XTP/dITP diphosphohydrolase: 111505196.
* IDP => IMP. IDP + H2O <=> IMP + Orthophosphate (R00961, EC 3.6.1.6). Catalysed by ectonucleoside triphosphate diphosphohydrolase 5/6: NTPase; soluble calcium-activated nucleotidase 1: 111504595.
* ADP-ribose => D-Ribose 5-phosphate. ADP-ribose + H2O <=> AMP + D-Ribose 5-phosphate (R01054, EC 3.6.1.13). Catalysed by ADP-ribose diphosphatase: 111515022.
* alpha-D-Ribose 1-phosphate <=> D-Ribose 5-phosphate (R01057, EC 5.4.2.2). Catalysed by phosphoglucomutase: Pgm1 (111504735), Pgm2a (111506850).
* P1,P4-Bis(5'-xanthosyl) tetraphosphate => XTP. P1,P4-Bis(5'-xanthosyl) tetraphosphate + H2O <=> XTP + Xanthosine 5'-phosphate (R02805, EC 3.6.1.17). Catalysed by bis(5'-nucleosidyl)-tetraphosphatase: Apf.
* XTP => Xanthosine 5'-phosphate. XTP + H2O <=> Xanthosine 5'-phosphate + Diphosphate (R02720, EC 3.6.1.66). Catalysed by XTP/dITP diphosphohydrolase: 111505196.
* dIDP <=> dITP. ATP + dIDP <=> ADP + dITP (R03530, EC 2.7.4.6). Catalysed by nucleoside-diphosphate kinase: nmdyn-D7, awd, 111509540, 111512038.
* dITP => 2'-Deoxyinosine 5'-phosphate. dITP + H2O <=> 2'-Deoxyinosine 5'-phosphate + Diphosphate (R03531, EC 3.6.1.66). Catalysed by XTP/dITP diphosphohydrolase: 111505196.
* Sulfate => Adenylyl sulfate. ATP + Sulfate <=> Diphosphate + Adenylyl sulfate (R00529, EC 2.7.7.4). Catalysed by 3'-phosphoadenosine 5'-phosphosulfate synthase: Papss (111511619), 111513485.
* Adenylyl sulfate => 3'-Phosphoadenylyl sulfate. ATP + Adenylyl sulfate <=> ADP + 3'-Phosphoadenylyl sulfate (R00509, EC 2.7.1.25). Catalysed by 3'-phosphoadenosine 5'-phosphosulfate synthase: Papss, 111513485.

Name of this pathway: Purine metabolism - Leptinotarsa decemlineata (Colorado potato beetle)
KEGG pathway ldc00230
Class: Metabolism > Nucleotide metabolism

## Modules complete in this genome
* De novo purine biosynthesis, PRPP + glutamine => IMP (M00048)
* Adenine ribonucleotide biosynthesis, IMP => ADP,ATP (M00049)
* Guanine ribonucleotide biosynthesis, IMP => GDP,GTP (M00050)
* Deoxyribonucleotide biosynthesis, ADP/GDP/CDP/UDP => dATP/dGTP/dCTP/dUTP (M00053)
* PRPP biosynthesis, ribose-5P => PRPP (M00005)
* Guanine ribonucleotide degradation, GMP => Urate (M00959)
* Adenine ribonucleotide degradation, AMP => Urate (M00958)
